L-lysine biosynthesis via DAP pathway in Trichophyton benhamiae CBS 112371

Class: Amino-acid biosynthesis. Proteins placed by automatic annotation (unreviewed entries).

Sub-pathway: (S)-tetrahydrodipicolinate from L-aspartate
Step 2 of 4: aspartate-semialdehyde dehydrogenase (EC 1.2.1.11). Genes: ARB_04770 (D4AM80)
  L-aspartate 4-semialdehyde + phosphate + NADP(+) = 4-phospho-L-aspartate + NADPH + H(+) [RHEA:24284]
